Underwater shoot and internode elongation

Organism: Triticum dicoccoides
Source: Plant Reactome R-TDI-9030908; GO: response to water (GO:0009415)

Inferred computationally, by protein orthology, from the curated rice pathway; names of forms and residue numbers follow that pathway's proteins.

Part of: Response to submergence

Steps:

Step 1. Binding of IPA1 and TBA1
Equation: Homologues of IPA1 (SPL14) => TB1:IPA1 (SPL14)
Compartment: nucleoplasm
Where:
  Homologues of IPA1 (SPL14) = any of LOC119340188, LOC119330348
  TB1:IPA1 (SPL14) = complex of Homologues of IPA1 (SPL14)

Genes (2): LOC119330348, LOC119340188